A KEGG organism pathway
Organism: Actinobacillus equuli subsp. equuli (Prokaryotes > Bacteria > other Gammaproteobacteria > Actinobacillus)
Genes are placed on KEGG's reference pathway by orthology. The organism may not use every step.

## Genes
- ACEE_02700: ssDNA exonuclease RecJ [K07462; EC 3.1.-.-]
- ACEE_04625: single-stranded DNA-binding protein [K03111]
- ACEE_04755: single-stranded DNA-binding protein [K03111]
- ACEE_02860: single-stranded DNA-binding protein [K03111]
- recF (ACEE_00015): recombination protein F [K03629]
- recO (ACEE_04440): DNA repair protein RecO [K03584]
- recR (ACEE_07080): recombination protein RecR [K06187]
- ACEE_06395: recombinase RecA [K03553]
- ACEE_04605: DNA polymerase I [K02335; EC 2.7.7.7]
- ACEE_05915: Holliday junction ATP-dependent DNA helicase RuvA [K03550]
- ruvB (ACEE_05910): ATP-dependent DNA helicase RuvB [K03551; EC 5.6.2.4]
- ruvC (ACEE_00810): Holliday junction resolvase [K01159; EC 3.1.21.10]
- ACEE_08685: ATP-dependent DNA helicase RecG [K03655; EC 5.6.2.4]
- ACEE_02345: exodeoxyribonuclease V subunit beta [K03582; EC 3.1.11.5]
- ACEE_08525: exodeoxyribonuclease V subunit gamma [K03583; EC 3.1.11.5]
- ACEE_01175: exodeoxyribonuclease V subunit alpha [K03581; EC 3.1.11.5]
- dnaE (ACEE_06045): DNA polymerase III subunit alpha [K02337; EC 2.7.7.7]
- ACEE_00010: DNA polymerase III subunit beta [K02338; EC 2.7.7.7]
- ACEE_01260: DNA polymerase III subunit gamma/tau [K02343; EC 2.7.7.7]
- ACEE_05315: DNA polymerase III subunit delta [K02340; EC 2.7.7.7]
- ACEE_08775: DNA polymerase III subunit delta' [K02341; EC 2.7.7.7]
- ACEE_00255: DNA polymerase III subunit epsilon [K02342; EC 2.7.7.7]
- ACEE_10750: DNA polymerase III subunit chi [K02339; EC 2.7.7.7]
- ACEE_11340: DNA polymerase III subunit psi [K02344; EC 2.7.7.7]
- ACEE_01030: primosomal protein N' [K04066; EC 5.6.2.4]
- ACEE_00695: primosomal replication protein N [K02686]

Name of this pathway: Homologous recombination - Actinobacillus equuli subsp. equuli
KEGG pathway aeu03440
Class: Genetic Information Processing > Replication and repair
